Organism: Saccharum spontaneum
Source: MapMan bin assignment (PLAZA 5.0)

Genes assigned to this bin (2):
- Sspon.03G0005370-2B
- Sspon.03G0005370-1A

MapMan bin: RNA biosynthesis > transcriptional regulation > transcription factor (ULT)
Identifier: 15.5.42
Parent bin: RNA biosynthesis > transcriptional regulation
